Pbr001148.1 targets
Pyrus bretschneideri, PlantRegMap

Method: promoter scan with the factor's binding motif, no further support

Genes with the motif in their promoter (152):
Pbr000039.1, Pbr000064.1, Pbr001329.2, Pbr001549.1, Pbr001741.1, Pbr001744.1, Pbr001930.1, Pbr002747.1, Pbr002789.1, Pbr002810.1, Pbr002910.1, Pbr003270.1, Pbr003594.1, Pbr003857.1, Pbr004435.1, Pbr004436.1, Pbr004784.1, Pbr004988.1, Pbr005820.1, Pbr005960.1, Pbr006113.1, Pbr006463.1, Pbr006665.1, Pbr006841.1, Pbr006946.1,
Pbr007063.1, Pbr007540.2, Pbr007557.1, Pbr008375.1, Pbr008422.1, Pbr008556.1, Pbr008583.1, Pbr008672.1, Pbr008764.1, Pbr008929.1, Pbr009257.1, Pbr009492.1, Pbr010177.1, Pbr010313.1, Pbr011039.1, Pbr011369.1, Pbr011642.1, Pbr011743.1, Pbr012203.1, Pbr012970.1, Pbr013188.1, Pbr013413.1, Pbr013445.1, Pbr013506.1, Pbr013744.2,
Pbr014135.1, Pbr014371.1, Pbr014474.1, Pbr014728.1, Pbr014855.1, Pbr014995.1, Pbr015010.1, Pbr015536.1, Pbr015548.1, Pbr015827.1, Pbr016169.1, Pbr016239.1, Pbr016660.2, Pbr016849.1, Pbr017531.1, Pbr017670.1, Pbr017679.3, Pbr018625.1, Pbr018940.1, Pbr019171.1, Pbr019628.1, Pbr019848.1, Pbr020027.1, Pbr020141.1, Pbr020661.2,
Pbr020777.1, Pbr020848.1, Pbr021094.1, Pbr021305.1, Pbr021398.1, Pbr022042.1, Pbr022178.1, Pbr022357.1, Pbr022636.1, Pbr022806.1, Pbr022968.1, Pbr023917.1, Pbr024713.1, Pbr025448.2, Pbr025932.1, Pbr026112.1, Pbr026584.1, Pbr026983.1, Pbr027503.1, Pbr027539.1, Pbr027959.1, Pbr028485.1, Pbr028502.1, Pbr028836.1, Pbr028924.1,
Pbr029083.1, Pbr029097.1, Pbr029147.2, Pbr029262.1, Pbr029566.2, Pbr030456.1, Pbr031290.1, Pbr031595.1, Pbr032002.1, Pbr032296.1, Pbr032333.1, Pbr032909.1, Pbr032937.1, Pbr033378.1, Pbr033734.1, Pbr034143.1, Pbr034192.1, Pbr034263.1, Pbr035338.1, Pbr035454.1, Pbr035607.1, Pbr035927.1, Pbr036130.1, Pbr036339.1, Pbr036381.1,
Pbr036464.1, Pbr037374.1, Pbr037744.1, Pbr037775.1, Pbr038103.1, Pbr038244.1, Pbr038352.1, Pbr038808.1, Pbr038815.1, Pbr038859.1, Pbr039412.1, Pbr039972.1, Pbr040076.1, Pbr040356.1, Pbr040451.1, Pbr040547.1, Pbr040795.1, Pbr040804.1, Pbr041743.1, Pbr041745.1, Pbr041898.1, Pbr041923.1, Pbr042387.1, Pbr042395.2, Pbr042720.1,
Pbr042783.1, Pbr042912.1
